Organism: Burkholderia diffusa. Proteins placed by automatic annotation (unreviewed entries).

Sub-pathway: L-homocysteine from S-adenosyl-L-homocysteine
Step 1 of 1: adenosylhomocysteinase (EC 3.13.2.1). Genes: ahcY (BDI24065_05622, A0A6P2Q451)
  S-adenosyl-L-homocysteine + H2O = L-homocysteine + adenosine [RHEA:21708]

Pathway: L-homocysteine biosynthesis (amino-acid biosynthesis) in Burkholderia diffusa.
